Pyruvate fermentation to lactate in Callorhinus ursinus

Class: Fermentation. Proteins placed by automatic annotation (unreviewed entries).

Sub-pathway: (S)-lactate from pyruvate
Step 1 of 1: L-lactate dehydrogenase (EC 1.1.1.27). Genes: LOC112807250 (A0A3Q7MFY8), LOC112816777 (A0A3Q7NC43), LOC112815198 (A0A3Q7NDN0), LOC112806558 (A0A3Q7NMI4), LOC112819309 (A0A3Q7NUX7), LOC112825177 (A0A3Q7P617), LOC112829190 (A0A3Q7PKW6), LOC112829220 (A0A3Q7PLA6), LDHB (A0A3Q7PPI3), LOC112821468 (A0A3Q7Q8I8), LOC112833011 (A0A3Q7QBV9), LOC112839949 (A0A3Q7R332)
  (S)-lactate + NAD(+) = pyruvate + NADH + H(+) [RHEA:23444]

Not placed at a step:
Other members. Genes: LOC112825857 (A0A3Q7PI61), LOC112821977 (A0A3Q7QA07), LOC112840402 (A0A3Q7QSK5)
